Cell wall organisation > cell wall proteins > hydroxyproline-rich glycoprotein activities > arabinogalactan-protein activities > arabinogalactan protein glycosylation
Pisum sativum, MapMan bin assignment (PLAZA 5.0)

Identifier: 21.4.1.1.5
Parent bin: Cell wall organisation > cell wall proteins > hydroxyproline-rich glycoprotein activities > arabinogalactan-protein activities
Child terms with annotated genes: Cell wall organisation > cell wall proteins > hydroxyproline-rich glycoprotein activities > arabinogalactan-protein activities > arabinogalactan protein glycosylation > hydroxyproline O-galactosyltransferase (GALT) (5); Cell wall organisation > cell wall proteins > hydroxyproline-rich glycoprotein activities > arabinogalactan-protein activities > arabinogalactan protein glycosylation > hydroxyproline-O-galactosyltransferase (HPGT) (2)

Cell wall organisation > cell wall proteins > hydroxyproline-rich glycoprotein activities > arabinogalactan-protein activities > arabinogalactan protein glycosylation > hydroxyproline O-galactosyltransferase (GALT) (5):
- Psat2g114960
- Psat4g129120
- Psat0s2576g0080
- Psat1g191480
- Psat4g054440

Cell wall organisation > cell wall proteins > hydroxyproline-rich glycoprotein activities > arabinogalactan-protein activities > arabinogalactan protein glycosylation > hydroxyproline-O-galactosyltransferase (HPGT) (2):
Psat2g184760, Psat5g080480
